A KEGG organism pathway
Organism: Polyangium aurulentum (Prokaryotes > Bacteria > Myxococcota > Polyangium)
Projected from a reference pathway through KEGG orthologs, so not all of it need apply to this organism.

Genes
rpoB (E8A73_019465): DNA-directed RNA polymerase subunit beta [K03043; EC 2.7.7.6]
rpoC (E8A73_019470): DNA-directed RNA polymerase subunit beta' [K03046; EC 2.7.7.6]
E8A73_013960: DNA-directed RNA polymerase subunit alpha [K03040; EC 2.7.7.6]
rpoZ (E8A73_018370): DNA-directed RNA polymerase subunit omega [K03060; EC 2.7.7.6]

Name of this pathway: RNA polymerase - Polyangium aurulentum
KEGG pathway pauu03020
Class: Genetic Information Processing > Transcription
